Fatty acid beta-oxidation in Moraxella macacae 0408225

Class: Lipid metabolism. Proteins placed by automatic annotation (unreviewed entries).

Member: 3-hydroxyacyl-CoA dehydrogenase (EC 1.1.1.35). Genes: fadB (MOMA_01480, L2F7I9)
  a (3S)-3-hydroxyacyl-CoA + NAD(+) = a 3-oxoacyl-CoA + NADH + H(+) [RHEA:22432]
